EMBL GEMs Gilvimarinus polysaccharolyticus YN3: Membrane Lipid Metabolism
Organism: Gilvimarinus polysaccharolyticus YN3
51 reactions and 21 genes.
The model file names no subsystems; reactions are grouped by the subsystem or pathway that their identifiers have in BiGG, VMH, KEGG or MetaCyc, so a group may be only a fragment of its pathway.

reaction | equation | compartment | EC | gene rule | PMID
ACOAD1f: Acyl-CoA dehydrogenase (butanoyl-CoA) | Butanoyl-CoA + FAD <-> Crotonoyl-CoA + FADH2 | cytosol | 1.3.99.3 | WP_049722905.1 | -
ECOAH1: 3-hydroxyacyl-CoA dehydratase (3-hydroxybutanoyl-CoA) | (S)-3-Hydroxybutanoyl-CoA <-> Crotonoyl-CoA + H2O | cytosol | 4.2.1.55 | WP_049720998.1 or WP_049722545.1 or WP_049722648.1 or WP_084005469.1 | -
ACOAD2f: Acyl-CoA dehydrogenase (hexanoyl-CoA) | FAD + Hexanoyl-CoA (n-C6:0CoA) <-> FADH2 + Trans-Hex-2-enoyl-CoA | cytosol | 1.3.99.3 | WP_049722905.1 | -
ECOAH2: 3-hydroxyacyl-CoA dehydratase (3-hydroxyhexanoyl-CoA) | (S)-3-Hydroxyhexanoyl-CoA <-> H2O + Trans-Hex-2-enoyl-CoA | cytosol | 4.2.1.74 | WP_049720998.1 or WP_049722545.1 or WP_049722648.1 or WP_084005469.1 | -
ACOAD3f: Acyl-CoA dehydrogenase (octanoyl-CoA) | FAD + Octanoyl-CoA (n-C8:0CoA) <-> FADH2 + Trans-Oct-2-enoyl-CoA | cytosol | 1.3.99.3 | WP_049722905.1 | -
ECOAH3: 3-hydroxyacyl-CoA dehydratase (3-hydroxyoctanoyl-CoA) | (S)-3-Hydroxyoctanoyl-CoA <-> H2O + Trans-Oct-2-enoyl-CoA | cytosol | 4.2.1.74 | WP_049720998.1 or WP_049722545.1 or WP_049722648.1 or WP_084005469.1 | -
ACOAD5f: Acyl-CoA dehydrogenase (dodecanoyl-CoA) | Dodecanoyl-CoA (n-C12:0CoA) + FAD -> Trans-Dodec-2-enoyl-CoA + FADH2 | cytosol | 1.3.99.3 | WP_049722905.1 | -
ECOAH5: 3-hydroxyacyl-CoA dehydratase (3-hydroxydodecanoyl-CoA) | (S)-3-Hydroxydodecanoyl-CoA <-> Trans-Dodec-2-enoyl-CoA + H2O | cytosol | 4.2.1.74 | WP_049720998.1 or WP_049722545.1 or WP_049722648.1 or WP_084005469.1 | -
ACOAD6f: Acyl-CoA dehydrogenase (tetradecanoyl-CoA) | FAD + Tetradecanoyl-CoA (n-C14:0CoA) <-> FADH2 + Trans-Tetradec-2-enoyl-CoA | cytosol | 1.3.99.3 | WP_049722905.1 | -
CTECOAI6: 3-cis-2-trans-enoyl-CoA isomerase | Tetradecenoyl-CoA (n-C14:1CoA) <-> Trans-Tetradec-2-enoyl-CoA | cytosol | 5.3.3.8 | WP_049720998.1 or WP_049721393.1 or WP_049722545.1 or WP_084005469.1 | -
ECOAH6: 3-hydroxyacyl-CoA dehydratase (3-hydroxytetradecanoyl-CoA) | (S)-3-Hydroxytetradecanoyl-CoA <-> H2O + Trans-Tetradec-2-enoyl-CoA | cytosol | 4.2.1.74 | WP_049720998.1 or WP_049722545.1 or WP_049722648.1 or WP_084005469.1 | -
ACOAD8f: Acyl-CoA dehydrogenase (octadecanoyl-CoA) | FAD + Stearoyl-CoA (n-C18:0CoA) <-> FADH2 + Trans-Octadec-2-enoyl-CoA | cytosol | - | WP_049722905.1 | -
CTECOAI8: 3-cis-2-trans-enoyl-CoA isomerase | Octadecenoyl-CoA (n-C18:1CoA) <-> Trans-Octadec-2-enoyl-CoA | cytosol | 5.3.3.8 | WP_049720998.1 or WP_049721393.1 or WP_049722545.1 or WP_084005469.1 | -
ECOAH8: 3-hydroxyacyl-CoA dehydratase (3-hydroxyoctadecanoyl-CoA) | (S)-3-Hydroxyoctadecanoyl-CoA <-> H2O + Trans-Octadec-2-enoyl-CoA | cytosol | 4.2.1.134 | WP_049720998.1 or WP_049722545.1 or WP_049722648.1 or WP_084005469.1 | -
CTECOAI7: 3-cis-2-trans-enoyl-CoA isomerase | Hexadecenoyl-CoA (n-C16:1CoA) <-> Trans-Hexadec-2-enoyl-CoA | cytosol | 5.3.3.8 | WP_049720998.1 or WP_049721393.1 or WP_049722545.1 or WP_084005469.1 | -
ACOAD7f: Acyl-CoA dehydrogenase (hexadecanoyl-CoA) | FAD + Palmitoyl-CoA (n-C16:0CoA) <-> FADH2 + Trans-Hexadec-2-enoyl-CoA | cytosol | 1.3.99.3 | WP_049722905.1 | -
ECOAH7: 3-hydroxyacyl-CoA dehydratase (3-hydroxyhexadecanoyl-CoA) | (S)-3-Hydroxyhexadecanoyl-CoA <-> H2O + Trans-Hexadec-2-enoyl-CoA | cytosol | 4.2.1.74 | WP_049720998.1 or WP_049722545.1 or WP_049722648.1 or WP_084005469.1 | -
ACACT1r: Acetyl-CoA C-acetyltransferase | 2 Acetyl-CoA <-> Acetoacetyl-CoA + CoA | cytosol | 2.3.1.9 | WP_049722546.1 or WP_049722647.1 | -
HACD1: 3-hydroxyacyl-CoA dehydrogenase (acetoacetyl-CoA) | Acetoacetyl-CoA + H+ + NADH <-> (S)-3-Hydroxybutanoyl-CoA + NAD+ | cytosol | 1.1.1.35 | WP_049722545.1 or WP_049722648.1 | -
HACD1i: 3-hydroxyacyl-CoA dehydrogenase (acetoacetyl-CoA) | (S)-3-Hydroxybutanoyl-CoA + NAD+ -> Acetoacetyl-CoA + H+ + NADH | cytosol | 1.1.1.35 | WP_049721393.1 or WP_049722545.1 or WP_049722648.1 | -
KAT1: 3-ketoacyl-CoA thiolase | Acetoacetyl-CoA + CoA -> 2 Acetyl-CoA | cytosol | 2.3.1.9 | WP_049722546.1 | -
ACACT2r: Acetyl-CoA C-acyltransferase (butanoyl-CoA) (r) | Acetyl-CoA + Butanoyl-CoA <-> 3-Oxohexanoyl-CoA + CoA | cytosol | 2.3.1.9 | WP_049722546.1 or WP_049722647.1 | -
HACD2: 3-hydroxyacyl-CoA dehydrogenase (3-oxohexanoyl-CoA) | 3-Oxohexanoyl-CoA + H+ + NADH <-> (S)-3-Hydroxyhexanoyl-CoA + NAD+ | cytosol | 1.1.1.35 | WP_049722545.1 or WP_049722648.1 | -
HACD2i: 3-hydroxyacyl-CoA dehydrogenase (3-oxohexanoyl-CoA) | (S)-3-Hydroxyhexanoyl-CoA + NAD+ -> 3-Oxohexanoyl-CoA + H+ + NADH | cytosol | 1.1.1.35 | WP_049721393.1 or WP_049722545.1 or WP_049722648.1 | -
ACACT3r: Acetyl-CoA C-acyltransferase (hexanoyl-CoA) (r) | Acetyl-CoA + Hexanoyl-CoA (n-C6:0CoA) <-> 3-Oxooctanoyl-CoA + CoA | cytosol | 2.3.1.9 | WP_049722546.1 | -
HACD3: 3-hydroxyacyl-CoA dehydrogenase (3-oxooctanoyl-CoA) | 3-Oxooctanoyl-CoA + H+ + NADH <-> (S)-3-Hydroxyoctanoyl-CoA + NAD+ | cytosol | 1.1.1.35 | WP_049722545.1 or WP_049722648.1 | -
HACD3i: 3-hydroxyacyl-CoA dehydrogenase (3-oxooctanoyl-CoA) | (S)-3-Hydroxyoctanoyl-CoA + NAD+ -> 3-Oxooctanoyl-CoA + H+ + NADH | cytosol | 1.1.1.35 | WP_049721393.1 or WP_049722545.1 or WP_049722648.1 | -
ACACT4r: Acetyl-CoA C-acyltransferase (octanoyl-CoA) (r) | Acetyl-CoA + Octanoyl-CoA (n-C8:0CoA) <-> 3-Oxodecanoyl-CoA + CoA | cytosol | 2.3.1.9 | WP_049722546.1 | -
HACD4: 3-hydroxyacyl-CoA dehydrogenase (3-oxodecanoyl-CoA) | 3-Oxodecanoyl-CoA + H+ + NADH <-> (S)-3-Hydroxydecanoyl-CoA + NAD+ | cytosol | 1.1.1.35 | WP_049722545.1 or WP_049722648.1 | -
ECOAH4: 3-hydroxyacyl-CoA dehydratase (3-hydroxydecanoyl-CoA) | (S)-3-Hydroxydecanoyl-CoA <-> Trans-Dec-2-enoyl-CoA + H2O | cytosol | 4.2.1.74 | WP_049720998.1 or WP_049722545.1 or WP_049722648.1 or WP_084005469.1 | -
ACOAD4f: Acyl-CoA dehydrogenase (decanoyl-CoA) | Decanoyl-CoA (n-C10:0CoA) + FAD <-> Trans-Dec-2-enoyl-CoA + FADH2 | cytosol | 1.3.99.3 | WP_049722905.1 | -
HACD4i: 3-hydroxyacyl-CoA dehydrogenase (3-oxodecanoyl-CoA) | (S)-3-Hydroxydecanoyl-CoA + NAD+ -> 3-Oxodecanoyl-CoA + H+ + NADH | cytosol | 1.1.1.35 | WP_049721393.1 or WP_049722545.1 or WP_049722648.1 | -
ACACT6r: Acetyl-CoA C-acyltransferase (dodecanoyl-CoA) (r) | Acetyl-CoA + Dodecanoyl-CoA (n-C12:0CoA) <-> 3-Oxotetradecanoyl-CoA + CoA | cytosol | 2.3.1.9 | WP_049722546.1 | -
HACD6: 3-hydroxyacyl-CoA dehydrogenase (3-oxotetradecanoyl-CoA) | 3-Oxotetradecanoyl-CoA + H+ + NADH <-> (S)-3-Hydroxytetradecanoyl-CoA + NAD+ | cytosol | 1.1.1.35 | WP_049722545.1 or WP_049722648.1 | -
HACD6i: 3-hydroxyacyl-CoA dehydrogenase (3-oxotetradecanoyl-CoA) | (S)-3-Hydroxytetradecanoyl-CoA + NAD+ -> 3-Oxotetradecanoyl-CoA + H+ + NADH | cytosol | 1.1.1.35 | WP_049721393.1 or WP_049722545.1 or WP_049722648.1 | -
ACACT7r: Acetyl-CoA C-acyltransferase (tetradecanoyl-CoA) (r) | Acetyl-CoA + Tetradecanoyl-CoA (n-C14:0CoA) <-> 3-Oxohexadecanoyl-CoA + CoA | cytosol | 2.3.1.9 | WP_049722546.1 | -
HACD7: 3-hydroxyacyl-CoA dehydrogenase (3-oxohexadecanoyl-CoA) | 3-Oxohexadecanoyl-CoA + H+ + NADH <-> (S)-3-Hydroxyhexadecanoyl-CoA + NAD+ | cytosol | 1.1.1.35 | WP_049722545.1 or WP_049722648.1 | -
HACD7i: 3-hydroxyacyl-CoA dehydrogenase (3-oxohexadecanoyl-CoA) | (S)-3-Hydroxyhexadecanoyl-CoA + NAD+ -> 3-Oxohexadecanoyl-CoA + H+ + NADH | cytosol | 1.1.1.35 | WP_049721393.1 or WP_049722545.1 or WP_049722648.1 | -
ACACT8r: Acetyl-CoA acyltransferase (hexadecanoyl-CoA), (r) | 3-Oxooctadecanoyl-CoA + CoA <-> Acetyl-CoA + Palmitoyl-CoA (n-C16:0CoA) | cytosol | - | WP_049722546.1 | -
ACCOAC: Acetyl-CoA carboxylase | Acetyl-CoA + ATP + Bicarbonate -> ADP + H+ + Malonyl-CoA + Phosphate | cytosol | 6.4.1.2 | WP_049721980.1 and WP_049722578.1 and WP_049723648.1 and WP_049723649.1 | -
MCOATA: Malonyl-CoA-ACP transacylase | Acyl carrier protein + Malonyl-CoA <-> CoA + Malonyl-[acyl-carrier protein] | cytosol | 2.3.1.86 | WP_049721608.1 or (WP_049721608.1 and WP_049721610.1) | -
KAS14: Beta-ketoacyl-ACP synthase | Acetyl-ACP + H+ + Malonyl-[acyl-carrier protein] -> Acyl carrier protein + Acetoacetyl-ACP + CO2 | cytosol | 2.3.1.86 | WP_049721108.1 or WP_049721112.1 or WP_049722249.1 or WP_049724012.1 or WP_084005070.1 | -
ACOATA: Acetyl-CoA ACP transacylase | Acyl carrier protein + Acetyl-CoA <-> Acetyl-ACP + CoA | cytosol | 2.3.1.86 | WP_049721108.1 or WP_049721112.1 or WP_049722249.1 or WP_049724012.1 | -
KAS15: Beta-ketoacyl-ACP synthase (2) | Acetyl-CoA + H+ + Malonyl-[acyl-carrier protein] -> Acetoacetyl-ACP + CO2 + CoA | cytosol | 2.3.1.180 | WP_049721086.1 or WP_049721108.1 or WP_049721112.1 | -
KAS16: 3-hydroxy-myristoyl-ACP synthesis | Dodecanoyl-ACP (n-C12:0ACP) + 2 H+ + Malonyl-[acyl-carrier protein] + NADPH -> (R)-3-Hydroxytetradecanoyl-[acyl-carrier protein] + Acyl carrier protein + CO2 + NADP+ | cytosol | - | (WP_049721112.1 and WP_049721609.1) or (WP_049721609.1 and WP_084005070.1) | -
MACPD: Malonyl-ACP decarboxylase | H+ + Malonyl-[acyl-carrier protein] -> Acetyl-ACP + CO2 | cytosol | 4.1.1.87 | WP_049721108.1 or WP_049721112.1 or WP_049724012.1 | -
ACACT5r: Acetyl-CoA C-acyltransferase (decanoyl-CoA) (r) | 3-Oxododecanoyl-CoA + CoA -> Acetyl-CoA + Decanoyl-CoA (n-C10:0CoA) | cytosol | 2.3.1.9 | WP_049722546.1 | -
HACD5: 3-hydroxyacyl-CoA dehydrogenase (3-oxododecanoyl-CoA) | 3-Oxododecanoyl-CoA + H+ + NADH <-> (S)-3-Hydroxydodecanoyl-CoA + NAD+ | cytosol | 1.1.1.35 | WP_049722545.1 or WP_049722648.1 | -
HACD5i: 3-hydroxyacyl-CoA dehydrogenase (3-oxododecanoyl-CoA) | (S)-3-Hydroxydodecanoyl-CoA + NAD+ -> 3-Oxododecanoyl-CoA + H+ + NADH | cytosol | 1.1.1.35 | WP_049721393.1 or WP_049722545.1 or WP_049722648.1 | -
HACD8: 3-hydroxyacyl-CoA dehydrogenase (3-oxooctadecanoyl-CoA), peroxisomal | 3-Oxooctadecanoyl-CoA + H+ + NADH <-> (S)-3-Hydroxyoctadecanoyl-CoA + NAD+ | cytosol | 1.1.1.35 | WP_049722545.1 or WP_049722648.1 | -
HACD8i: 3-hydroxyacyl-CoA dehydrogenase (3-oxooctadecanoyl-CoA) | (S)-3-Hydroxyoctadecanoyl-CoA + NAD+ -> 3-Oxooctadecanoyl-CoA + H+ + NADH | cytosol | 1.1.1.35 | WP_049721393.1 or WP_049722545.1 or WP_049722648.1 | -